Organism: Diceros bicornis minor. Proteins placed by automatic annotation (unreviewed entries).

Sub-pathway: UDP-alpha-D-glucuronate from UDP-alpha-D-glucose
Step 1 of 1: UDP-glucose 6-dehydrogenase (EC 1.1.1.22). Genes: HPG69_001582 (A0A7J7FFZ7)
  UDP-alpha-D-glucose + 2 NAD(+) + H2O = UDP-alpha-D-glucuronate + 2 NADH + 3 H(+) [RHEA:23596]

Pathway: UDP-alpha-D-glucuronate biosynthesis (nucleotide-sugar biosynthesis) in Diceros bicornis minor.
